EMBL GEMs Crossiella equi NRRL B 24104: Pentose and glucuronate interconversions
Organism: Crossiella equi NRRL B 24104
3 reactions and 2 genes.
The model file names no subsystems; reactions are grouped by the subsystem or pathway that their identifiers have in BiGG, VMH, KEGG or MetaCyc, so a group may be only a fragment of its pathway.

reaction | equation | compartment | EC | gene rule | PMID
Rbtt2: Ribitol transport in via proton symporter | H+ [extracellular space] + Ribitol [extracellular space] → H+ [cytosol] + Ribitol [cytosol] | several | - | - | -
RBTDG: Ribitol dehydrogenase | NAD+ + Ribitol ⇌ H+ + NADH + D-Ribulose | cytosol | 1.1.1.56 | WP_086780610.1 | -
RBK_Dr: RBK Dr | ATP + D-Ribulose → ADP + H+ + D-Ribulose 5-phosphate | cytosol | 2.7.1.16, 2.7.1.47 | WP_086784143.1 | -